Pathway: Purine metabolism - Opisthorchis viverrini (Southeast Asian liver fluke)
KEGG pathway ovi00230
Organism: Opisthorchis viverrini (Southeast Asian liver fluke) (Eukaryotes > Animals > other Protostomes > Flatworms)
The steps and any description are KEGG's general ones. This genome's genes are matched to them by orthology.
Only part of this genome's gene assignments is listed here.
Class: Metabolism > Nucleotide metabolism

[Adenine ribonucleotide biosynthesis, IMP => ADP,ATP (module M00049, complete in this genome)]
1. IMP => N6-(1,2-Dicarboxyethyl)-AMP. GTP + IMP + L-Aspartate <=> GDP + Orthophosphate + N6-(1,2-Dicarboxyethyl)-AMP (R01135, EC 6.3.4.4). Catalysed by adenylosuccinate synthase: T265_04137.
2. N6-(1,2-Dicarboxyethyl)-AMP => AMP. N6-(1,2-Dicarboxyethyl)-AMP <=> Fumarate + AMP (R01083, EC 4.3.2.2). Catalysed by adenylosuccinate lyase: T265_05566.
3. AMP <=> ADP. ATP + AMP <=> 2 ADP (R00127, EC 2.7.4.3). Catalysed by adenylate kinase: T265_00194, T265_01857, T265_05508, T265_08007, T265_10351, T265_13835; adenylate kinase: T265_12447; adenylate/nucleoside-diphosphate kinase: T265_01856, T265_03321. Alternatively: Nucleoside triphosphate + AMP <=> NDP + ADP (R00333, EC 2.7.4.10). Catalysed by nucleoside-triphosphate--adenylate kinase: T265_12501.
4. ADP <=> ATP. ATP + NDP <=> ADP + Nucleoside triphosphate (R00331, EC 2.7.4.6). Catalysed by nucleoside-diphosphate kinase: T265_01682, T265_06370; adenylate/nucleoside-diphosphate kinase: T265_01856, T265_03321.

[Guanine ribonucleotide biosynthesis, IMP => GDP,GTP (module M00050, complete in this genome)]
1. IMP => Xanthosine 5'-phosphate. IMP + NAD+ + H2O <=> Xanthosine 5'-phosphate + NADH + H+ (R01130, EC 1.1.1.205). Catalysed by IMP dehydrogenase: T265_06601.
2. Xanthosine 5'-phosphate => GMP. ATP + Xanthosine 5'-phosphate + Ammonia <=> AMP + Diphosphate + GMP (R01230, EC 6.3.5.2). Catalysed by GMP synthase (glutamine-hydrolysing): T265_04299. Alternatively: ATP + Xanthosine 5'-phosphate + L-Glutamine + H2O <=> AMP + Diphosphate + GMP + L-Glutamate (R01231, EC 6.3.5.2). Catalysed by GMP synthase (glutamine-hydrolysing): T265_04299.
3. GMP <=> GDP. ATP + GMP <=> ADP + GDP (R00332, EC 2.7.4.8). Catalysed by guanylate kinase: T265_01884, T265_10799.
4. GDP <=> GTP. ATP + GDP <=> ADP + GTP (R00330, EC 2.7.4.6). Catalysed by nucleoside-diphosphate kinase: T265_01682, T265_06370; adenylate/nucleoside-diphosphate kinase: T265_01856, T265_03321.

[Deoxyribonucleotide biosynthesis, ADP/GDP/CDP/UDP => dATP/dGTP/dCTP/dUTP (module M00053, complete in this genome)]
1. ADP => dADP. dADP + Thioredoxin disulfide + H2O <=> Thioredoxin + ADP (R02017, EC 1.17.4.1). Catalysed by ribonucleoside-diphosphate reductase subunit M1: T265_03280; ribonucleoside-diphosphate reductase subunit M2: T265_09420.
2. dADP <=> dATP. ATP + dADP <=> ADP + dATP (R01137, EC 2.7.4.6). Catalysed by nucleoside-diphosphate kinase: T265_01682, T265_06370; adenylate/nucleoside-diphosphate kinase: T265_01856, T265_03321.
3. New starting compound: GDP => dGDP. dGDP + Thioredoxin disulfide + H2O <=> GDP + Thioredoxin (R02019, EC 1.17.4.1). Catalysed by ribonucleoside-diphosphate reductase subunit M1: T265_03280; ribonucleoside-diphosphate reductase subunit M2: T265_09420.
4. dGDP <=> dGTP. ATP + dGDP <=> ADP + dGTP (R01857, EC 2.7.4.6). Catalysed by nucleoside-diphosphate kinase: T265_01682, T265_06370; adenylate/nucleoside-diphosphate kinase: T265_01856, T265_03321.
5. New starting compound: CDP => dCDP. dCDP + Thioredoxin disulfide + H2O <=> Thioredoxin + CDP (R02024, EC 1.17.4.1). Catalysed by ribonucleoside-diphosphate reductase subunit M1: T265_03280; ribonucleoside-diphosphate reductase subunit M2: T265_09420.
6. dCDP => dCTP. ATP + dCDP <=> ADP + dCTP (R02326, EC 2.7.4.6). Catalysed by nucleoside-diphosphate kinase: T265_01682, T265_06370; adenylate/nucleoside-diphosphate kinase: T265_01856, T265_03321.
7. New starting compound: UDP => dUDP. dUDP + Thioredoxin disulfide + H2O <=> Thioredoxin + UDP (R02018, EC 1.17.4.1). Catalysed by ribonucleoside-diphosphate reductase subunit M1: T265_03280; ribonucleoside-diphosphate reductase subunit M2: T265_09420.
8. dUDP => dUTP. ATP + dUDP <=> ADP + dUTP (R02331, EC 2.7.4.6). Catalysed by nucleoside-diphosphate kinase: T265_01682, T265_06370; adenylate/nucleoside-diphosphate kinase: T265_01856, T265_03321.

[Adenine ribonucleotide degradation, AMP => Urate (module M00958, partly present)]
1. AMP => IMP. AMP + H2O <=> IMP + Ammonia (R00181, EC 3.5.4.6). Catalysed by AMP deaminase: T265_02657, T265_14540.
2. IMP => Inosine. IMP + H2O <=> Inosine + Orthophosphate (R01126, EC 3.1.3.5). Catalysed by 5'-nucleotidase: T265_09594, T265_12100, T265_12547, T265_12878.
3. From the substrate of step 1: AMP => Adenosine. AMP + H2O <=> Adenosine + Orthophosphate (R00183, EC 3.1.3.5). Catalysed by 5'-nucleotidase: T265_09594, T265_12100, T265_12547, T265_12878.
4. Adenosine => Inosine. Reaction R01560.
5. Inosine <=> Hypoxanthine. Inosine + Orthophosphate <=> Hypoxanthine + alpha-D-Ribose 1-phosphate (R01863, EC 2.4.2.1). Catalysed by purine-nucleoside phosphorylase: T265_15960.
6. Hypoxanthine => Xanthine. Reaction R01768 or R01769.
7. Xanthine => Urate. Reaction R02103 or R02107.

[Guanine ribonucleotide degradation, GMP => Urate (module M00959, partly present)]
1. GMP => Guanosine. GMP + H2O <=> Guanosine + Orthophosphate (R01227, EC 3.1.3.5). Catalysed by 5'-nucleotidase: T265_09594, T265_12100, T265_12547, T265_12878.
2. Guanosine <=> Guanine. Guanosine + Orthophosphate <=> Guanine + alpha-D-Ribose 1-phosphate (R02147, EC 2.4.2.1). Catalysed by purine-nucleoside phosphorylase: T265_15960.
3. Guanine => Xanthine. Reaction R01676.
4. Xanthine => Urate. Reaction R02103 or R02107.

[Further reactions]
1-(5'-Phosphoribosyl)-5-amino-4-(N-succinocarboxamide)-imidazole <=> 1-(5'-Phosphoribosyl)-5-amino-4-imidazolecarboxamide. 1-(5'-Phosphoribosyl)-5-amino-4-(N-succinocarboxamide)-imidazole <=> Fumarate + 1-(5'-Phosphoribosyl)-5-amino-4-imidazolecarboxamide (R04559, EC 4.3.2.2). Catalysed by adenylosuccinate lyase: T265_05566.
D-Ribose 5-phosphate => 5-Phospho-alpha-D-ribose 1-diphosphate. ATP + D-Ribose 5-phosphate <=> AMP + 5-Phospho-alpha-D-ribose 1-diphosphate (R01049, EC 2.7.6.1). Catalysed by ribose-phosphate pyrophosphokinase: T265_00315.
1-(5'-Phosphoribosyl)-5-amino-4-imidazolecarboxamide <=> 5-Amino-4-imidazolecarboxyamide. 1-(5'-Phosphoribosyl)-5-amino-4-imidazolecarboxamide + Diphosphate <=> 5-Amino-4-imidazolecarboxyamide + 5-Phospho-alpha-D-ribose 1-diphosphate (R04378, EC 2.4.2.7). Catalysed by adenine phosphoribosyltransferase: T265_09546.
Hypoxanthine => IMP. IMP + Diphosphate <=> Hypoxanthine + 5-Phospho-alpha-D-ribose 1-diphosphate (R01132, EC 2.4.2.8). Catalysed by hypoxanthine phosphoribosyltransferase: T265_11970, T265_12010, T265_15682.
Adenine <=> Deoxyadenosine. Deoxyadenosine + Orthophosphate <=> Adenine + 2-Deoxy-D-ribose 1-phosphate (R02557, EC 2.4.2.1). Catalysed by purine-nucleoside phosphorylase: T265_15960.
dAMP <=> dADP. ATP + dAMP <=> ADP + dADP (R01547, EC 2.7.4.3). Catalysed by adenylate kinase: T265_00194, T265_01857, T265_05508, T265_08007, T265_10351, T265_13835; adenylate kinase: T265_12447; adenylate/nucleoside-diphosphate kinase: T265_01856, T265_03321.
dAMP <=> Deoxyadenosine. dAMP + H2O <=> Deoxyadenosine + Orthophosphate (R02088, EC 3.1.3.5, 3.1.3.89). Catalysed by 5'-nucleotidase: T265_09594, T265_12100, T265_12547, T265_12878; 5'-deoxynucleotidase: T265_02472.
Deoxyinosine <=> Hypoxanthine. Deoxyinosine + Orthophosphate <=> Hypoxanthine + 2-Deoxy-D-ribose 1-phosphate (R02748, EC 2.4.2.1). Catalysed by purine-nucleoside phosphorylase: T265_15960.
AMP <=> Adenine. AMP + Diphosphate <=> Adenine + 5-Phospho-alpha-D-ribose 1-diphosphate (R00190, EC 2.4.2.7). Catalysed by adenine phosphoribosyltransferase: T265_09546.
Adenosine <=> AMP. ATP + Adenosine <=> ADP + AMP (R00185, EC 2.7.1.20). Catalysed by adenosine kinase: T265_10359.
Adenosine <=> Adenine. Adenosine + Orthophosphate <=> Adenine + alpha-D-Ribose 1-phosphate (R01561, EC 2.4.2.1). Catalysed by purine-nucleoside phosphorylase: T265_15960.
Xanthine => Xanthosine 5'-phosphate. Xanthosine 5'-phosphate + Diphosphate <=> Xanthine + 5-Phospho-alpha-D-ribose 1-diphosphate (R02142, EC 2.4.2.8). Catalysed by hypoxanthine phosphoribosyltransferase: T265_11970, T265_12010, T265_15682.
Xanthosine 5'-phosphate => Xanthosine. Xanthosine 5'-phosphate + H2O <=> Xanthosine + Orthophosphate (R02719, EC 3.1.3.5). Catalysed by 5'-nucleotidase: T265_09594, T265_12100, T265_12547, T265_12878.
Xanthosine <=> Xanthine. Xanthosine + Orthophosphate <=> Xanthine + alpha-D-Ribose 1-phosphate (R02297, EC 2.4.2.1). Catalysed by purine-nucleoside phosphorylase: T265_15960.
ADP => AMP. ADP + H2O <=> AMP + Orthophosphate (R00122, EC 3.6.1.5). Catalysed by apyrase: T265_06976.
ATP => ADP. ATP + H2O <=> ADP + Orthophosphate (R00086, EC 3.6.1.15, 3.6.1.5). Catalysed by apyrase: T265_06976; nucleoside-triphosphatase: T265_07936.
ATP => AMP. ATP + H2O <=> AMP + Diphosphate (R00087, EC 3.6.1.9). Catalysed by ectonucleotide pyrophosphatase/phosphodiesterase family member 1/3: T265_04362.
ATP => 3',5'-Cyclic AMP. ATP <=> 3',5'-Cyclic AMP + Diphosphate (R00089, EC 4.6.1.1). Catalysed by adenylate cyclase 4: T265_02367; adenylate cyclase 9: T265_02194, T265_02366, T265_04534, T265_06551.
3',5'-Cyclic AMP => AMP. 3',5'-Cyclic AMP + H2O <=> AMP (R00191, EC 3.1.4.17, 3.1.4.53). Catalysed by cAMP-specific phosphodiesterase 4: T265_01838, T265_11168, T265_14927; dual 3',5'-cyclic-AMP and -GMP phosphodiesterase 11: T265_10922; calcium/calmodulin-dependent 3',5'-cyclic nucleotide phosphodiesterase: T265_14545; cGMP-dependent 3',5'-cyclic phosphodiesterase: T265_00833, T265_14185; high affinity cAMP-specific 3',5'-cyclic phosphodiesterase 7: T265_06910; high affinity cAMP-specific and IBMX-insensitive 3',5'-cyclic phosphodiesterase 8: T265_01464; cAMP and cAMP-inhibited cGMP 3',5'-cyclic phosphodiesterase 10: T265_09409.
Guanine => GMP. GMP + Diphosphate <=> Guanine + 5-Phospho-alpha-D-ribose 1-diphosphate (R01229, EC 2.4.2.8). Catalysed by hypoxanthine phosphoribosyltransferase: T265_11970, T265_12010, T265_15682.
GDP => GMP. GDP + H2O <=> GMP + Orthophosphate (R00328, EC 3.6.1.5, 3.6.1.6). Catalysed by apyrase: T265_06976; ectonucleoside triphosphate diphosphohydrolase 5/6: T265_02300; ectonucleoside triphosphate diphosphohydrolase 4: T265_05129.
dGTP => dGMP. dGTP + H2O <=> dGMP + Diphosphate (R01855, EC 3.6.1.-). Catalysed by XTP/dITP diphosphohydrolase: T265_14647.
dGMP <=> Deoxyguanosine. dGMP + H2O <=> Deoxyguanosine + Orthophosphate (R01968, EC 3.1.3.5, 3.1.3.89). Catalysed by 5'-nucleotidase: T265_09594, T265_12100, T265_12547, T265_12878; 5'-deoxynucleotidase: T265_02472.
dGMP <=> dGDP. ATP + dGMP <=> ADP + dGDP (R02090, EC 2.7.4.8). Catalysed by guanylate kinase: T265_01884, T265_10799.
N6-Succino-2-amino-2'-deoxyadenylate => dZMP. N6-Succino-2-amino-2'-deoxyadenylate <=> dZMP + Fumarate (R12851, EC 4.3.2.2). Catalysed by adenylosuccinate lyase: T265_05566.
dZMP => dZDP. dZMP + ATP <=> dZDP + ADP (R12852, EC 2.7.4.8). Catalysed by guanylate kinase: T265_01884, T265_10799.
dZDP => dZTP. dZDP + ATP <=> dZTP + ADP (R12853, EC 2.7.4.6). Catalysed by nucleoside-diphosphate kinase: T265_01682, T265_06370.
Deoxyguanosine <=> Guanine. Deoxyguanosine + Orthophosphate <=> Guanine + 2-Deoxy-D-ribose 1-phosphate (R01969, EC 2.4.2.1). Catalysed by purine-nucleoside phosphorylase: T265_15960.
GTP => GDP. GTP + H2O <=> GDP + Orthophosphate (R00335, EC 3.6.1.5). Catalysed by apyrase: T265_06976.
GTP => GMP. GTP + H2O <=> GMP + Diphosphate (R00426, EC 3.6.1.9). Catalysed by ectonucleotide pyrophosphatase/phosphodiesterase family member 1/3: T265_04362.
Guanosine 3'-diphosphate 5'-triphosphate <=> Guanosine 3',5'-bis(diphosphate). Guanosine 3'-diphosphate 5'-triphosphate + H2O <=> Guanosine 3',5'-bis(diphosphate) + Orthophosphate (R03409, EC 3.6.1.11). Catalysed by exopolyphosphatase: T265_10531.
GTP => 3',5'-Cyclic GMP. GTP <=> 3',5'-Cyclic GMP + Diphosphate (R00434, EC 4.6.1.1, 4.6.1.2). Catalysed by guanylate cyclase, other: T265_01643, T265_05742, T265_08029, T265_12947, T265_14459, T265_14460; adenylate cyclase 4: T265_02367; adenylate cyclase 9: T265_02194, T265_02366, T265_04534, T265_06551; guanylate cyclase 2F: T265_03564.
3',5'-Cyclic GMP => GMP. 3',5'-Cyclic GMP + H2O <=> GMP (R01234, EC 3.1.4.17, 3.1.4.35). Catalysed by dual 3',5'-cyclic-AMP and -GMP phosphodiesterase 11: T265_10922; calcium/calmodulin-dependent 3',5'-cyclic nucleotide phosphodiesterase: T265_14545; retinal rod rhodopsin-sensitive cGMP 3',5'-cyclic phosphodiesterase subunit delta: T265_05489; high affinity cGMP-specific 3',5'-cyclic phosphodiesterase 9: T265_03524; cGMP-dependent 3',5'-cyclic phosphodiesterase: T265_00833, T265_14185; cAMP and cAMP-inhibited cGMP 3',5'-cyclic phosphodiesterase 10: T265_09409.
ITP => IDP. ITP + H2O <=> IDP + Orthophosphate (R00719, EC 3.6.1.5). Catalysed by apyrase: T265_06976.
IDP <=> ITP. ATP + IDP <=> ADP + ITP (R00722, EC 2.7.4.6). Catalysed by nucleoside-diphosphate kinase: T265_01682, T265_06370; adenylate/nucleoside-diphosphate kinase: T265_01856, T265_03321.
ITP => IMP. ITP + H2O <=> IMP + Diphosphate (R00720, EC 3.6.1.66). Catalysed by XTP/dITP diphosphohydrolase: T265_14647.
IDP => IMP. IDP + H2O <=> IMP + Orthophosphate (R00961, EC 3.6.1.5, 3.6.1.6, 3.6.1.64). Catalysed by apyrase: T265_06976; ectonucleoside triphosphate diphosphohydrolase 5/6: T265_02300; ectonucleoside triphosphate diphosphohydrolase 4: T265_05129; U8 snoRNA-decapping enzyme: T265_11637.
ADP-ribose => D-Ribose 5-phosphate. ADP-ribose + H2O <=> AMP + D-Ribose 5-phosphate (R01054, EC 3.6.1.13). Catalysed by ADP-ribose diphosphatase: T265_03364.
alpha-D-Ribose 1-phosphate <=> D-Ribose 5-phosphate (R01057, EC 5.4.2.2, 5.4.2.7). Catalysed by phosphoglucomutase: T265_09883; phosphoglucomutase / phosphopentomutase: T265_00750.
XTP => Xanthosine 5'-phosphate. XTP + H2O <=> Xanthosine 5'-phosphate + Diphosphate (R02720, EC 3.6.1.66). Catalysed by XTP/dITP diphosphohydrolase: T265_14647.
dIDP <=> dITP. ATP + dIDP <=> ADP + dITP (R03530, EC 2.7.4.6). Catalysed by nucleoside-diphosphate kinase: T265_01682, T265_06370; adenylate/nucleoside-diphosphate kinase: T265_01856, T265_03321.
dITP => 2'-Deoxyinosine 5'-phosphate. dITP + H2O <=> 2'-Deoxyinosine 5'-phosphate + Diphosphate (R03531, EC 3.6.1.66). Catalysed by XTP/dITP diphosphohydrolase: T265_14647.
dIDP => 2'-Deoxyinosine 5'-phosphate. dIDP + H2O <=> 2'-Deoxyinosine 5'-phosphate + Orthophosphate (R10235, EC 3.6.1.64). Catalysed by U8 snoRNA-decapping enzyme: T265_11637.
Sulfate => Adenylyl sulfate. ATP + Sulfate <=> Diphosphate + Adenylyl sulfate (R00529, EC 2.7.7.4). Catalysed by 3'-phosphoadenosine 5'-phosphosulfate synthase: T265_09376.
Adenylyl sulfate => 3'-Phosphoadenylyl sulfate. ATP + Adenylyl sulfate <=> ADP + 3'-Phosphoadenylyl sulfate (R00509, EC 2.7.1.25). Catalysed by 3'-phosphoadenosine 5'-phosphosulfate synthase: T265_09376.

[Modules complete in this genome]
Adenine ribonucleotide biosynthesis, IMP => ADP,ATP (M00049)
Guanine ribonucleotide biosynthesis, IMP => GDP,GTP (M00050)
Deoxyribonucleotide biosynthesis, ADP/GDP/CDP/UDP => dATP/dGTP/dCTP/dUTP (M00053)
PRPP biosynthesis, ribose-5P => PRPP (M00005)
